Pathway: Bacterial secretion system - Mycoplasma mobile
KEGG pathway mmo03070
Organism: Mycoplasma mobile (Prokaryotes > Bacteria > Mycoplasmatota > Mesomycoplasma)
The steps and any description are KEGG's general ones. This genome's genes are matched to them by orthology.
Class: Environmental Information Processing > Membrane transport

[Genes]
* secDF (MMOB2720): secD- and secF-like type II secretion system protein [K12257]
* MMOB1460: hypothetical protein [K03073]
* secY (MMOB2540): preprotein translocase secY subunit [K03076]
* yidC (MMOB6300): putative preprotein translocase subunit [K03217]
* secA (MMOB0860): preprotein translocase secA subunit [K03070; EC 7.4.2.8]
* ftsY (MMOB1380): cell division protein ftsY [K03110]
* ffh (MMOB5270): signal recognition particle GTPase [K03106; EC 3.6.5.4]
